Chorismate biosynthesis in Solitalea koreensis

Class: Metabolic intermediate biosynthesis. Proteins placed by automatic annotation (unreviewed entries).

Sub-pathway: chorismate from D-erythrose 4-phosphate and phosphoenolpyruvate
Step 3 of 7: 3-dehydroquinate dehydratase (EC 4.2.1.10). Genes: aroQ (SAMN06265350_10286, A0A521BCN1)
  3-dehydroquinate = 3-dehydroshikimate + H2O [RHEA:21096]
Step 5 of 7: shikimate kinase (EC 2.7.1.71). Genes: aroK (SAMN06265350_104103, A0A521CJ01)
  shikimate + ATP = 3-phosphoshikimate + ADP + H(+) [RHEA:13121]
Step 6 of 7: 3-phosphoshikimate 1-carboxyvinyltransferase (EC 2.5.1.19). Genes: aroA (SAMN06265350_11237, A0A521E7T0)
  3-phosphoshikimate + phosphoenolpyruvate = 5-O-(1-carboxyvinyl)-3-phosphoshikimate + phosphate [RHEA:21256]
Step 7 of 7: chorismate synthase (EC 4.2.3.5). Genes: aroC (SAMN06265350_11234, A0A521E7L5)
  5-O-(1-carboxyvinyl)-3-phosphoshikimate = chorismate + phosphate [RHEA:21020]
